Homologous recombination - Allocoleopsis franciscana
KEGG pathway mic03440
Organism: Allocoleopsis franciscana (Prokaryotes > Bacteria > Cyanobacteriota > Allocoleopsis)
Projected from a reference pathway through KEGG orthologs, so not all of it need apply to this organism.
Class: Genetic Information Processing > Replication and repair

Homologous recombination (HR) is essential for the accurate repair of DNA double-strand breaks (DSBs), potentially lethal lesions. HR takes place in the late S-G2 phase of the cell cycle and involves the generation of a single-stranded region of DNA, followed by strand invasion, formation of a Holliday junction, DNA synthesis using the intact strand as a template, branch migration and resolution. It is investigated that RecA/Rad51 family proteins play a central role. The breast cancer susceptibility protein Brca2 and the RecQ helicase BLM (Bloom syndrome mutated) are tumor suppressors that maintain genome integrity, at least in part, through HR.

[Genes]
Mic7113_0344: single-stranded DNA-specific exonuclease [K07462; EC 3.1.-.-]
Mic7113_0445: single-stranded-DNA-specific exonuclease RecJ [K07462; EC 3.1.-.-]
Mic7113_1621: single stranded DNA-binding protein [K03111]
Mic7113_6446: single-stranded DNA-binding protein [K03111]
Mic7113_3786: DNA replication and repair protein RecF [K03629]
Mic7113_0372: DNA replication and repair protein RecO [K03584]
Mic7113_1467: DNA replication and repair protein RecR [K06187]
Mic7113_4547: protein RecA [K03553]
Mic7113_1366: Holliday junction DNA helicase subunit RuvA [K03550]
Mic7113_2955: Holliday junction DNA helicase subunit RuvB [K03551; EC 5.6.2.4]
Mic7113_6141: holliday junction resolvasome, endonuclease subunit [K01159; EC 3.1.21.10]
Mic7113_5598: ATP-dependent DNA helicase RecG [K03655; EC 5.6.2.4]
Mic7113_5896: putative transcriptional regulator with HTH domain [K03655; EC 5.6.2.4]
Mic7113_6711: ATP-dependent exoDNAse (exonuclease V), alpha subunit/helicase superfamily I member [K03581; EC 3.1.11.5]
Mic7113_6629: helicase, putative, RecD/TraA family [K03581; EC 3.1.11.5]
Mic7113_0614: DNA-directed DNA polymerase III PolC [K02337; EC 2.7.7.7]
Mic7113_1074: DNA polymerase III, alpha subunit [K02337; EC 2.7.7.7]
Mic7113_0003: DNA polymerase III, beta subunit [K02338; EC 2.7.7.7]
Mic7113_6470: DNA polymerase III, beta subunit [K02338; EC 2.7.7.7]
Mic7113_6436: DNA polymerase III, subunit gamma/tau [K02343; EC 2.7.7.7]
Mic7113_5394: DNA polymerase III, subunit gamma/tau [K02343; EC 2.7.7.7]
Mic7113_1912: DNA polymerase III, delta subunit [K02340; EC 2.7.7.7]
Mic7113_6444: DNA polymerase III, delta subunit [K02340; EC 2.7.7.7]
Mic7113_5457: DNA polymerase III, delta'' subunit [K02341; EC 2.7.7.7]
Mic7113_6447: hypothetical protein [K02341; EC 2.7.7.7]
Mic7113_1171: replication restart DNA helicase PriA [K04066; EC 5.6.2.4]
